Alpha-ribazole biosynthesis in Candidatus Manganitrophus noduliformans

Class: Nucleoside biosynthesis. Proteins placed by automatic annotation (unreviewed entries).

Sub-pathway: alpha-ribazole from 5,6-dimethylbenzimidazole
Step 1 of 2: nicotinate-nucleotide--dimethylbenzimidazole phosphoribosyltransferase (EC 2.4.2.21). Genes: cobT (MNODULE_14290, A0A7X6DRN1)
  5,6-dimethylbenzimidazole + nicotinate beta-D-ribonucleotide = alpha-ribazole 5'-phosphate + nicotinate + H(+) [RHEA:11196]
